EMBL GEMs Ensifer adhaerens Casida A: Vitamins and Cofactor Biosynthesis
Organism: Ensifer adhaerens Casida A
5 reactions and 5 genes.
The model file names no subsystems; reactions are grouped by the subsystem or pathway that their identifiers have in BiGG, VMH, KEGG or MetaCyc, so a group may be only a fragment of its pathway.

reaction | equation | compartment | EC | gene rule | PMID
ACPS: Acyl Carrier Protein Synthase | CoA + H2O => 2 H+ + Pantetheine 4'-phosphate + Adenosine 3',5'-bisphosphate | cytosol | 3.6.1.- | FA04_RS12145 | -
MTHFR: 5,10-methylenetetrahydrofolate reductase (FADH2) | FADH2 + H+ + 5,10-Methylenetetrahydrofolate => 5-Methyltetrahydrofolate + FAD | cytosol | 1.7.99.5 | FA04_RS08960 | -
PPNCL: Phosphopantothenate-cysteine ligase | D-4'-Phosphopantothenate + CTP + L-Cysteine => N-((R)-4-Phosphopantothenoyl)-L-cysteine + CDP + H+ + Phosphate | cytosol | 6.3.2.5 | coaBC | -
CPPPGOAN2: Oxygen Independent coproporphyrinogen-III oxidase | 2 S-Adenosyl-L-methionine + Coproporphyrinogen III + 2 NADPH + 2 Ferredoxin (oxidized form 4:2) => 2 CO2 + 2 5'-Deoxyadenosine + 2 H+ + 2 L-Methionine + 2 NADP+ + Protoporphyrinogen IX + 2 Ferredoxin (reduced form 4:2) | cytosol | - | hemW | -
MECDPDH4: 2C-methyl-D-erythritol 2,4 cyclodiphosphate dehydratase | 2-C-methyl-D-erythritol 2,4-cyclodiphosphate + H+ + Ferredoxin (reduced form 4:2) => 1-hydroxy-2-methyl-2-(E)-butenyl 4-diphosphate + H2O + Ferredoxin (oxidized form 4:2) | cytosol | - | ispG | -